phospholipases

Organism: Cajanus Cajan
Source: PigeonpeaCyc enzyme list, placed on PMN pathways by enzyme name (computationally predicted pathway/genome database)

Steps:
1. a 1-phosphatidyl-1D-myo-inositol 4,5-bisphosphate + H2O => a 1,2-diacyl-sn-glycerol + D-myo-inositol (1,4,5)-trisphosphate + H+ (EC 3.1.4.11; 3.1.4.11-RXN)
   enzyme: 1-phosphatidylinositol-4,5-bisphosphate phosphodiesterase, encoded by CAJAN_19514.1, CAJAN_41981.1, CAJAN_41982.1, CAJAN_25761.1, CAJAN_41449.1
2. a phosphatidylcholine + H2O => phosphocholine + a 1,2-diacyl-sn-glycerol + H+ (EC 3.1.4.3; PHOSPHOLIPASE-C-RXN)
   enzyme: phosphatidylcholine phosphohydrolase, encoded by CAJAN_19761.1, CAJAN_19789.1, CAJAN_19791.1, CAJAN_19792.1, CAJAN_37170.1, CAJAN_08469.1, CAJAN_12328.1, CAJAN_25813.1, CAJAN_25824.1, CAJAN_41154.1, CAJAN_26060.1
3. a phosphatidylcholine + H2O => a 1-lysophosphatidylcholine + a fatty acid + H+ (EC 3.1.1.32; PHOSPHOLIPASE-A1-RXN)
   enzyme: phospholipase A1, encoded by CAJAN_21788.1, CAJAN_20024.1, CAJAN_47666.1, CAJAN_41277.1, CAJAN_41278.1, CAJAN_23598.1, CAJAN_18250.1, CAJAN_19130.1, CAJAN_28387.1, CAJAN_13034.1, CAJAN_27242.1, CAJAN_07230.1, CAJAN_07231.1, CAJAN_27992.1, CAJAN_35807.1, CAJAN_23425.1, CAJAN_23426.1, CAJAN_41186.1, CAJAN_32205.1, CAJAN_00965.1, CAJAN_16922.1, CAJAN_03437.1, CAJAN_03439.1, CAJAN_03442.1, CAJAN_03979.1, CAJAN_04384.1, CAJAN_21023.1, CAJAN_21108.1
4. a phosphatidylcholine + H2O => a 2-lysophosphatidylcholine + a fatty acid + H+ (EC 3.1.1.4; PHOSPHOLIPASE-A2-RXN)
   enzyme: phosphatidylcholine sn-2 acylhydrolase, encoded by CAJAN_26326.1, CAJAN_26328.1, CAJAN_39336.1, CAJAN_43409.1, CAJAN_30080.1, CAJAN_09335.1, CAJAN_09659.1, CAJAN_12776.1, CAJAN_38569.1, CAJAN_34662.1, CAJAN_15360.1, CAJAN_07230.1, CAJAN_07231.1, CAJAN_07540.1, CAJAN_23200.1, CAJAN_03979.1, CAJAN_21108.1
5. a phosphatidylcholine + H2O => a phosphatidate + choline + H+ (EC 3.1.4.4; PHOSCHOL-RXN)
   enzyme: phosphatidylcholine cholineesterase, encoded by CAJAN_20462.1, CAJAN_20571.1, CAJAN_18850.1, CAJAN_12556.1, CAJAN_13159.1, CAJAN_13360.1, CAJAN_06864.1, CAJAN_25868.1, CAJAN_33992.1, CAJAN_33993.1, CAJAN_32187.1, CAJAN_31781.1, CAJAN_00206.1, CAJAN_00516.1, CAJAN_02984.1, CAJAN_02985.1

Genes (73): CAJAN_19514.1, CAJAN_41981.1, CAJAN_41982.1, CAJAN_25761.1, CAJAN_41449.1, CAJAN_19761.1, CAJAN_19789.1, CAJAN_19791.1, CAJAN_19792.1, CAJAN_37170.1, CAJAN_08469.1, CAJAN_12328.1, CAJAN_25813.1, CAJAN_25824.1, CAJAN_41154.1, CAJAN_26060.1, CAJAN_21788.1, CAJAN_20024.1, CAJAN_47666.1, CAJAN_41277.1, CAJAN_41278.1, CAJAN_23598.1, CAJAN_18250.1, CAJAN_19130.1, CAJAN_28387.1, CAJAN_13034.1, CAJAN_27242.1, CAJAN_07230.1, CAJAN_07231.1, CAJAN_27992.1, CAJAN_35807.1, CAJAN_23425.1, CAJAN_23426.1, CAJAN_41186.1, CAJAN_32205.1, CAJAN_00965.1, CAJAN_16922.1, CAJAN_03437.1, CAJAN_03439.1, CAJAN_03442.1, CAJAN_03979.1, CAJAN_04384.1, CAJAN_21023.1, CAJAN_21108.1, CAJAN_26326.1, CAJAN_26328.1, CAJAN_39336.1, CAJAN_43409.1, CAJAN_30080.1, CAJAN_09335.1, CAJAN_09659.1, CAJAN_12776.1, CAJAN_38569.1, CAJAN_34662.1, CAJAN_15360.1, CAJAN_07540.1, CAJAN_23200.1, CAJAN_20462.1, CAJAN_20571.1, CAJAN_18850.1, CAJAN_12556.1, CAJAN_13159.1, CAJAN_13360.1, CAJAN_06864.1, CAJAN_25868.1, CAJAN_33992.1, CAJAN_33993.1, CAJAN_32187.1, CAJAN_31781.1, CAJAN_00206.1, CAJAN_00516.1, CAJAN_02984.1, CAJAN_02985.1

Identifier: LIPASYN-PWY
Synonyms: phospholipase pathway
Pathway class: Fatty Acid and Lipid Degradation; Metabolic Clusters
Evidence in the reference record: computational

Summary (from the reference record of this pathway):
Phospholipases hydrolyze phospholipids, and are ubiquitous in all organisms. In plants, at least four types of phospholipases have been reported including phospholipase A1 (PLA1), phospholipase A2 (PLA2), phospholipase C (PLC), and phospholipase D (PLD). PLAs are directly implicated in the removal of unusual fatty acids from phospholipids for their integration into triacylglycerol. PLAs are also involved in plant signal transduction, such as responding to auxin stimulation of growth, pathogen and elicitor (reviewed in[PMID 15130548]). PLCs hydrolyze phosphotidylinositol 4,5-bisphosphate (PIP2) to inositol 1,4,5-triphosphate and diacylglycerol, and are thus important in secondary messenger pathways[PMID 11377433]. Broad physiological activities have been postulated for PLDs, including plant responses to abscisic acid, ethylene, wounding, pathogen elicitation, seed germination, water loss, and nodulation[PMID 11706190]. PLA1 and PLA2 specifically hydrolyze the sn-1 and sn-2 acyl ester bond of phospholipids, respectively. In addition to PLA, phospholipase B (PLB) sequentially removes both sn-1 and sn-2 acyl groups of phospholipids.
